Organism: Paraglaciecola hydrolytica. Proteins placed by automatic annotation (unreviewed entries).

Sub-pathway: (R)-pantoate from 3-methyl-2-oxobutanoate
Step 1 of 2: 3-methyl-2-oxobutanoate hydroxymethyltransferase (EC 2.1.2.11). Genes: panB (AX660_06590, A0A136A385)
  (6R)-5,10-methylene-5,6,7,8-tetrahydrofolate + 3-methyl-2-oxobutanoate + H2O = 2-dehydropantoate + (6S)-5,6,7,8-tetrahydrofolate [RHEA:11824]
Step 2 of 2: 2-dehydropantoate 2-reductase (EC 1.1.1.169). Genes: AX660_13290 (A0A136A1L6), AX660_20170 (A0A148KNI1)
  (R)-pantoate + NADP(+) = 2-dehydropantoate + NADPH + H(+) [RHEA:16233]

Sub-pathway: (R)-pantothenate from (R)-pantoate and beta-alanine
Step 1 of 1: pantoate--beta-alanine ligase (AMP-forming) (EC 6.3.2.1). Genes: panC (AX660_06585, A0A136A3C1)
  (R)-pantoate + beta-alanine + ATP = (R)-pantothenate + AMP + diphosphate + H(+) [RHEA:10912]

Pathway: (R)-pantothenate biosynthesis (cofactor biosynthesis) in Paraglaciecola hydrolytica.
